Proteasomal Pup-dependent pathway in Gordonia effusa NBRC 100432

Class: Protein degradation. Proteins placed by automatic annotation (unreviewed entries).

Other members. Genes: pafA (GOEFS_120_00050, H0R644), prcA (GOEFS_120_00060, H0R645), prcB (GOEFS_120_00070, H0R646), pup (GOEFS_120_00080, H0R647)
